Organism: Heterocephalus glaber
Source: Rat Genome Database Pathway Ontology annotations
Evidence codes: ISO sequence orthology

Genes annotated directly: ISO from SMPDB (22):
- Ggps1 (geranylgeranyl diphosphate synthase 1)
- Cyp51a1 (cytochrome P450 family 51 subfamily A member 1)
- Hsd17b7 (hydroxysteroid 17-beta dehydrogenase 7)
- Mvk (mevalonate kinase)
- Idi1 (isopentenyl-diphosphate delta isomerase 1)
- Tm7sf2 (transmembrane 7 superfamily member 2)
- Nsdhl (NAD(P) dependent 3-beta-hydroxysteroid dehydrogenase NSDHL)
- Fdft1 (farnesyl-diphosphate farnesyltransferase 1)
- Msmo1 (methylsterol monooxygenase 1)
- Sqle (squalene epoxidase)
- Sc5d (sterol-C5-desaturase)
- Hmgcs1 (3-hydroxy-3-methylglutaryl-CoA synthase 1)
- Lss (lanosterol synthase)
- Fdps (farnesyl diphosphate synthase)
- Lipa (lipase A, lysosomal acid type)
- Mvd (mevalonate diphosphate decarboxylase)
- Pmvk (phosphomevalonate kinase)
- Ebp (EBP cholestenol delta-isomerase)
- Soat1 (sterol O-acyltransferase 1)
- Hmgcr (3-hydroxy-3-methylglutaryl-CoA reductase)
- Dhcr24 (24-dehydrocholesterol reductase)
- Acat2 (acetyl-CoA acetyltransferase 2)

Pathway: congenital hemidysplasia with ichthyosiform erythroderma and limb defects pathway
An X-linked dominant disorder with a range of phenotypes and reduced activities of several enzymes in a number of metabolic pathways.
Identifier: PW:0002439
Synonyms: congenital hemidysplasia with ichthyosiform erythroderma and limb defects disease pathway
Parent terms: is a X-linked genetic disease pathway; is a congenital limb deformities pathway
